Organism: Paraburkholderia caballeronis. Proteins placed by automatic annotation (unreviewed entries).

Sub-pathway: carbamoyl phosphate from L-arginine
Step 1 of 2: arginine deiminase (EC 3.5.3.6). Genes: arcA (SAMN05192542_12652, A0A1H7VNS6)
  L-arginine + H2O = L-citrulline + NH4(+) [RHEA:19597]

Pathway: L-arginine degradation via ADI pathway (amino-acid degradation) in Paraburkholderia caballeronis.
